Pathway: Two-component system - Gulosibacter sediminis
KEGG pathway gsd02020
Organism: Gulosibacter sediminis (Prokaryotes > Bacteria > Actinomycetota > Gulosibacter)
The steps and any description are KEGG's general ones. This genome's genes are matched to them by orthology.
Class: Environmental Information Processing > Signal transduction

Two-component signal transduction systems enable bacteria to sense, respond, and adapt to changes in their environment or in their intracellular state. Each two-component system consists of a sensor protein-histidine kinase (HK) and a response regulator (RR). In the prototypical two-component pathway, the sensor HK phosphorylates its own conserved His residue in response to a signal(s) in the environment. Subsequently, the phosphoryl group of HK is transferred onto a specific Asp residue on the RR. The activated RR can then effect changes in cellular physiology, often by regulating gene expression. Two-component pathways thus often enable cells to sense and respond to stimuli by inducing changes in transcription.

Interactions and regulation (reference wiring, genes placed by orthology)
Orthophosphate is linked to M3M28_12630 [phoR] (relation type not given).
Orthophosphate is linked to M3M28_03530 [senX3] (relation type not given).
M3M28_03530 [senX3] activates M3M28_03535 [regX3] by phosphorylation.
M3M28_03535 [regX3] induces expression of M3M28_09485 [ALP], pstS and M3M28_03530 [senX3].
M3M28_03510 [desK] activates M3M28_03515 [desR] by phosphorylation.
mtrB activates mtrA by phosphorylation.
mtrA induces expression of dnaA.

Genes
M3M28_12630: HAMP domain-containing histidine kinase [K07636; EC 2.7.13.3]
M3M28_09485: alkaline phosphatase [K01077; EC 3.1.3.1]
M3M28_03530: ATP-binding protein [K07768; EC 2.7.13.3]
M3M28_03535: response regulator transcription factor [K07776]
pstS (M3M28_09235): phosphate ABC transporter substrate-binding protein PstS [K02040]
M3M28_12640: response regulator transcription factor [K07667]
M3M28_00180: tripartite tricarboxylate transporter permease [K07793]
M3M28_00175: tripartite tricarboxylate transporter TctB family protein [K07794]
M3M28_00170: tripartite tricarboxylate transporter substrate-binding protein [K07795]
M3M28_06510: COX15/CtaA family protein [K02259; EC 1.17.99.9]
M3M28_06225: trypsin-like peptidase domain-containing protein [K08372; EC 3.4.21.-]
mtrB (M3M28_01885): MtrAB system histidine kinase MtrB [K07654; EC 2.7.13.3]
mtrA (M3M28_01880): MtrAB system response regulator MtrA [K07670]
dnaA (M3M28_12365): chromosomal replication initiator protein DnaA [K02313]
M3M28_11715: M15 family metallopeptidase [K07260; EC 3.4.17.14]
M3M28_04040: CoA ester lyase [K01644; EC 4.1.3.34]
M3M28_03510: histidine kinase [K07778; EC 2.7.13.3]
M3M28_03515: response regulator transcription factor [K07693]
tadA (M3M28_05280): Flp pilus assembly complex ATPase component TadA [K02283; EC 7.4.2.8]
M3M28_10645: TadA family conjugal transfer-associated ATPase [K02283; EC 7.4.2.8]
M3M28_10640: hypothetical protein [K12510]
M3M28_05285: type II secretion system F family protein [K12511]
M3M28_05290: type II secretion system F family protein [K12511]
M3M28_06120: glutamine synthetase family protein [K01915; EC 6.3.1.2]
glnA (M3M28_06160): type I glutamate--ammonia ligase [K01915; EC 6.3.1.2]
M3M28_09750: glutamine synthetase family protein [K01915; EC 6.3.1.2]
M3M28_01615: glutamine synthetase family protein [K01915; EC 6.3.1.2]
M3M28_01505: acetyl-CoA C-acyltransferase [K00626; EC 2.3.1.9]
M3M28_10535: cation:dicarboxylase symporter family transporter [K11103]
glsA (M3M28_05090): glutaminase A [K01425; EC 3.5.1.2]
M3M28_08585: cytochrome ubiquinol oxidase subunit I [K00425; EC 7.1.1.7]
cydB (M3M28_08580): cytochrome d ubiquinol oxidase subunit II [K00426; EC 7.1.1.7]
M3M28_12170: low molecular weight phosphotyrosine protein phosphatase [K25307; EC 3.1.3.48]
M3M28_01290: low molecular weight phosphatase family protein [K25307; EC 3.1.3.48]
wecB (M3M28_01105): UDP-N-acetylglucosamine 2-epimerase (non-hydrolyzing) [K01791; EC 5.1.3.14]
wecC (M3M28_01070): UDP-N-acetyl-D-mannosamine dehydrogenase [K02472; EC 1.1.1.336]
